# Coenzyme metabolism > iron-sulfur cluster assembly machinery > plastid-to-cytosol iron-sulfur cluster transfer

Organism: Citrus clementina
Source: MapMan bin assignment (PLAZA 5.0)

Coenzyme metabolism > iron-sulfur cluster assembly machinery > plastid-to-cytosol iron-sulfur cluster transfer > transfer factor (NEET) (1):
LOC18031773

Identifier: 7.11.4
Parent bin: Coenzyme metabolism > iron-sulfur cluster assembly machinery
Child terms with annotated genes: Coenzyme metabolism > iron-sulfur cluster assembly machinery > plastid-to-cytosol iron-sulfur cluster transfer > transfer factor (NEET) (1)
